EMBL GEMs Desulfitobacterium dehalogenans ATCC 51507: Transport, Outer Membrane Porin
Organism: Desulfitobacterium dehalogenans ATCC 51507
69 reactions and 1 gene.
The model file names no subsystems; reactions are grouped by the subsystem or pathway that their identifiers have in BiGG, VMH, KEGG or MetaCyc, so a group may be only a fragment of its pathway.

reaction | equation | compartment | EC | gene rule | PMID
Acetate transport via diffusion (extracellular to periplasm) | Acetate [extracellular space] <-> Acetate [periplasm] | several | - | WP_014792216.1 | -
Adenine transport via diffusion (extracellular to periplasm) | Adenine [extracellular space] <-> Adenine [periplasm] | several | - | - | -
GlcNAc-anhMurNAc transport via diffusion (extracellular to periplasm) | N-Acetyl-D-glucosamine(anhydrous)N-Acetylmuramic acid [extracellular space] <-> N-Acetyl-D-glucosamine(anhydrous)N-Acetylmuramic acid [periplasm] | several | - | - | -
L-arginine transport via diffusion (extracellular to periplasm) | L-Arginine [extracellular space] <-> L-Arginine [periplasm] | several | - | - | -
Arsenite transport via diffusion (extracellular to periplasm) | Arsenite [extracellular space] <-> Arsenite [periplasm] | several | - | - | -
L-aspartate transport via diffusion (extracellular to periplasm) | L-Aspartate [extracellular space] <-> L-Aspartate [periplasm] | several | - | - | -
Butyrate transport via diffusion (extracellular to periplasm) | Butyrate (n-C4:0) [extracellular space] <-> Butyrate (n-C4:0) [periplasm] | several | - | WP_014792216.1 | -
Calcium (Ca+2) transport via diffusion (extracellular to periplasm) | Calcium [extracellular space] <-> Calcium [periplasm] | several | 3.6.3.8 | WP_014792216.1 | -
Cadmium (Cd+2) transport via diffusion (extracellular to periplasm) | Cadmium [extracellular space] <-> Cadmium [periplasm] | several | - | WP_014792216.1 | -
L-Cysteinylglycine transport via diffusion (extracellular to periplasm) | Cys-Gly [extracellular space] <-> Cys-Gly [periplasm] | several | - | - | -
Citrate transport via diffusion (extracellular to periplasm) | Citrate [extracellular space] <-> Citrate [periplasm] | several | - | - | -
Chloride (Cl-1) transport via diffusion (extracellular to periplasm) | Chloride [extracellular space] <-> Chloride [periplasm] | several | - | WP_014792216.1 | -
CO2 transport via diffusion (extracellular to periplasm) | CO2 [extracellular space] <-> CO2 [periplasm] | several | - | WP_014792216.1 | -
Cobalt (Co+2) transport via diffusion (extracellular to periplasm) | Co2+ [extracellular space] <-> Co2+ [periplasm] | several | - | WP_014792216.1 | -
Copper (Cu+2) transport via diffusion (extracellular to periplasm) | Cu2+ [extracellular space] <-> Cu2+ [periplasm] | several | - | WP_014792216.1 | -
D-Alanine transport via diffusion (extracellular to periplasm) | D-Alanine [extracellular space] <-> D-Alanine [periplasm] | several | - | - | -
Decanoate transport via diffusion (extracellular to periplasm) | Decanoate (n-C10:0) [extracellular space] <-> Decanoate (n-C10:0) [periplasm] | several | - | - | -
D-lactate transport via diffusion (extracellular to periplasm) | D-Lactate [extracellular space] <-> D-Lactate [periplasm] | several | - | - | -
Ethanol transport via diffusion (extracellular to periplasm) | Ethanol [extracellular space] <-> Ethanol [periplasm] | several | - | WP_014792216.1 | -
Formaldehyde transport via diffusion (extracellular to periplasm) | Formaldehyde [extracellular space] <-> Formaldehyde [periplasm] | several | - | - | -
Iron (II) transport via diffusion (extracellular to periplasm) | Fe2+ [extracellular space] <-> Fe2+ [periplasm] | several | - | WP_014792216.1 | -
Iron (III) transport via diffusion (extracellular to periplasm) | Fe3+ [extracellular space] <-> Fe3+ [periplasm] | several | - | WP_014792216.1 | -
Formamide transport via diffusion extracellular to periplasm | Formamide [extracellular space] <-> Formamide [periplasm] | several | - | - | -
Formate transport via diffusion (extracellular to periplasm) | Formate [extracellular space] <-> Formate [periplasm] | several | - | WP_014792216.1 | -
D-fructose transport via diffusion (extracellular to periplasm) | D-Fructose [extracellular space] <-> D-Fructose [periplasm] | several | - | - | -
Glycero-3-phosphoethanolamine transport via diffusion (extracellular to periplasm) | Sn-Glycero-3-phosphoethanolamine [extracellular space] <-> Sn-Glycero-3-phosphoethanolamine [periplasm] | several | - | - | -
D-galacturonate transport via diffusion (extracellular to periplasm) | D-Galacturonate [extracellular space] <-> D-Galacturonate [periplasm] | several | - | WP_014792216.1 | -
Glucose transport via diffusion (extracellular to periplasm) | D-Glucose [extracellular space] <-> D-Glucose [periplasm] | several | - | - | -
D-glucuronat transport via diffusion (extracellular to periplasm) | D-Glucuronate [extracellular space] <-> D-Glucuronate [periplasm] | several | - | WP_014792216.1 | -
Glycerol transport via diffusion (extracellular to periplasm) | Glycerol [extracellular space] <-> Glycerol [periplasm] | several | - | WP_014792216.1 | -
H2O transport via diffusion (extracellular to periplasm) | H2O [extracellular space] <-> H2O [periplasm] | several | - | WP_014792216.1 (can also be spontaneous) | -
H2s transport via diffusion (extracellular to periplasm) | Hydrogen sulfide [extracellular space] <-> Hydrogen sulfide [periplasm] | several | - | - | -
Hydrogen transport via diffusion (extracellular to periplasm) | H2 [extracellular space] <-> H2 [periplasm] | several | - | WP_014792216.1 | -
3-(3-hydroxyphenyl)propionate transport via diffusion (extracellular to periplasm) | 3-(3-hydroxy-phenyl)propionate [extracellular space] <-> 3-(3-hydroxy-phenyl)propionate [periplasm] | several | - | - | -
Proton transport via diffusion (extracellular to periplasm) | H+ [extracellular space] <-> H+ [periplasm] | several | - | WP_014792216.1 | -
Hexanoate transport via diffusion (extracellular to periplasm) | Hexanoate (n-C6:0) [extracellular space] <-> Hexanoate (n-C6:0) [periplasm] | several | - | - | -
Hypoxanthine transport via diffusion (extracellular to periplasm) | Hypoxanthine [extracellular space] <-> Hypoxanthine [periplasm] | several | - | WP_014792216.1 | -
L-isoleucine transport via diffusion (extracellular to periplasm) | L-Isoleucine [extracellular space] <-> L-Isoleucine [periplasm] | several | - | WP_014792216.1 | -
Indole transport via diffusion (extracellular to periplasm) | Indole [extracellular space] <-> Indole [periplasm] | several | - | - | -
Potassium transport via diffusion (extracellular to periplasm) | Potassium [extracellular space] <-> Potassium [periplasm] | several | - | WP_014792216.1 | -
L-leucine transport via diffusion (extracellular to periplasm) | L-Leucine [extracellular space] <-> L-Leucine [periplasm] | several | - | WP_014792216.1 | -
Lipoate transport via diffusion (extracellular to periplasm) | Lipoate [extracellular space] <-> Lipoate [periplasm] | several | - | - | -
L-lactate transport via diffusion (extracellular to periplasm) | L-Lactate [extracellular space] <-> L-Lactate [periplasm] | several | - | - | -
L-lysine transport via diffusion (extracellular to periplasm) | L-Lysine [extracellular space] <-> L-Lysine [periplasm] | several | - | WP_014792216.1 | -
Melibiose transport via diffusion (extracellular to periplasm) | Melibiose [extracellular space] <-> Melibiose [periplasm] | several | - | - | -
Methanol transport via diffusion (extracellular to periplasm) | Methanol [extracellular space] <-> Methanol [periplasm] | several | - | WP_014792216.1 | -
Magnesium (Mg+2) transport via diffusion (extracellular to periplasm) | Magnesium [extracellular space] <-> Magnesium [periplasm] | several | - | WP_014792216.1 | -
Manganese (Mn+2) transport via diffusion (extracellular to periplasm) | Mn2+ [extracellular space] <-> Mn2+ [periplasm] | several | - | WP_014792216.1 | -
Molybdate transport via diffusion (extracellular to periplasm) | Molybdate [extracellular space] <-> Molybdate [periplasm] | several | - | WP_014792216.1 | -
Sodium transport via diffusion (extracellular to periplasm) | Sodium [extracellular space] <-> Sodium [periplasm] | several | - | WP_014792216.1 | -
Ammonia transport via diffusion (extracellular to periplasm) | Ammonium [extracellular space] <-> Ammonium [periplasm] | several | - | WP_014792216.1 (can also be spontaneous) | -
Nickel transport via diffusion (extracellular to periplasm) | Nickel [extracellular space] <-> Nickel [periplasm] | several | - | WP_014792216.1 | -
Nitrite transport via diffusion (extracellular to periplasm) | Nitrite [extracellular space] <-> Nitrite [periplasm] | several | - | WP_014792216.1 | -
Nitrate transport via diffusion (extracellular to periplasm) | Nitrate [extracellular space] <-> Nitrate [periplasm] | several | - | WP_014792216.1 | -
Octanoate transport via diffusion (extracellular to periplasm) | Octanoate (n-C8:0) [extracellular space] <-> Octanoate (n-C8:0) [periplasm] | several | - | - | -
L-phenylalanine transport via diffusion (extracellular to periplasm) | L-Phenylalanine [extracellular space] <-> L-Phenylalanine [periplasm] | several | - | - | -
Phosphate transport via diffusion (extracellular to periplasm) | Phosphate [extracellular space] <-> Phosphate [periplasm] | several | - | WP_014792216.1 | -
Propionate transport via diffusion | Propionate (n-C3:0) [extracellular space] <-> Propionate (n-C3:0) [periplasm] | several | - | WP_014792216.1 | -
L-proline transport via diffusion (extracellular to periplasm) | L-Proline [extracellular space] <-> L-Proline [periplasm] | several | - | - | -
Pyruvate transport via diffusion (extracellular to periplasm) | Pyruvate [extracellular space] <-> Pyruvate [periplasm] | several | - | WP_014792216.1 | -
Sulfite transport via diffusion (extracellular to periplasm) | Sulfite [extracellular space] <-> Sulfite [periplasm] | several | - | WP_014792216.1 | -
Sulfate transport via diffusion (extracellular to periplasm) | Sulfate [extracellular space] <-> Sulfate [periplasm] | several | - | WP_014792216.1 | -
Spermidine transport via diffusion (extracellular to periplasm) | Spermidine [extracellular space] <-> Spermidine [periplasm] | several | - | - | -
Tartrate transport via diffusion (extracellular to periplasm) | L-tartrate [extracellular space] <-> L-tartrate [periplasm] | several | - | - | -
L-tryptophan transport via diffusion (extracellular to periplasm) | L-Tryptophan [extracellular space] <-> L-Tryptophan [periplasm] | several | - | - | -
Thiosulfate transport via diffusion (extracellular to periplasm) | Thiosulfate [extracellular space] <-> Thiosulfate [periplasm] | several | - | WP_014792216.1 | -
Uracil transport via diffusion (extracellular to periplasm) | Uracil [extracellular space] <-> Uracil [periplasm] | several | - | - | -
L-valine transport via diffusion (extracellular to periplasm) | L-Valine [extracellular space] <-> L-Valine [periplasm] | several | - | WP_014792216.1 | -
Zinc (Zn+2) transport via diffusion (extracellular to periplasm) | Zinc [extracellular space] <-> Zinc [periplasm] | several | - | WP_014792216.1 | -